Asparagine biosynthesis in Methylomonas methanica MC09

Genome GCF_000214665.1 (Gammaproteobacteria); 1 of 2 orthologous groups present.

- AsnB, Asparagine synthetase B (glutamine-hydrolyzing) (COG0367; EC 6.3.5.4): METME_RS05875 (WP_013817859.1, 621 aa), METME_RS05885 (WP_041363811.1, 583 aa), METME_RS06730 (WP_013818019.1, 628 aa), METME_RS06765 (WP_013818027.1, 594 aa), METME_RS16155 (WP_013819820.1, 668 aa), METME_RS18175 (WP_013820208.1, 641 aa), METME_RS18305 (WP_013820232.1, 627 aa), METME_RS18375 (WP_013820246.1, 649 aa)
Not found in this genome: AsnA (COG2502)
